Organism: Vanderwaltozyma polyspora DSM 70294. Proteins placed by automatic annotation (unreviewed entries).

Sub-pathway: prephenate from chorismate
Step 1 of 1: chorismate mutase (EC 5.4.99.5). Genes: Kpol_376p11 (A7TRW1)
  chorismate = prephenate [RHEA:13897]

Pathway: prephenate biosynthesis (metabolic intermediate biosynthesis) in Vanderwaltozyma polyspora DSM 70294.
